Peptidoglycan biosynthesis - Caproicibacter fermentans
KEGG pathway cfem00550
Organism: Caproicibacter fermentans (Prokaryotes > Bacteria > Clostridia > Caproicibacter)
The steps and any description are KEGG's general ones. This genome's genes are matched to them by orthology.
Class: Metabolism > Glycan biosynthesis and metabolism

Peptidoglycan is a macromolecule made of long aminosugar strands cross-linked by short peptides. It forms the cell wall in bacteria surrounding the cytoplasmic membrane. The glycan strands are typically comprised of repeating N-acetylglucosamine (GlcNAc) and N-acetylmuramic acid (MurNAc) disaccharides. Each MurNAc is linked to a peptide of three to five amino acid residues. Disaccharide subunits are first assembled on the cytoplasmic side of the bacterial membrane on a polyisoprenoid anchor (lipid I and II). Polymerization of disaccharide subunits by transglycosylases and cross-linking of glycan strands by transpeptidases occur on the other side of the membrane. Bacterial cell wall biosynthesis inhibitors form a major class of antibiotics.

Reactions
UDP-N-acetyl-alpha-D-glucosamine => UDP-N-acetyl-3-(1-carboxyvinyl)-D-glucosamine. Phosphoenolpyruvate + UDP-N-acetyl-alpha-D-glucosamine <=> UDP-N-acetyl-3-(1-carboxyvinyl)-D-glucosamine + Orthophosphate (R00660, EC 2.5.1.7). Catalysed by UDP-N-acetylglucosamine 1-carboxyvinyltransferase: HCR03_02730, murA (HCR03_04950).
UDP-N-acetyl-3-(1-carboxyvinyl)-D-glucosamine => UDP-N-acetylmuramate. UDP-N-acetylmuramate + NAD+ <=> UDP-N-acetyl-3-(1-carboxyvinyl)-D-glucosamine + NADH + H+ (R03191, EC 1.3.1.98). Catalysed by UDP-N-acetylmuramate dehydrogenase: murB (HCR03_05495).
UDP-N-acetylmuramate => UDP-N-acetylmuramoyl-L-alanine. ATP + UDP-N-acetylmuramate + L-Alanine <=> ADP + Orthophosphate + UDP-N-acetylmuramoyl-L-alanine (R03193, EC 6.3.2.8). Catalysed by UDP-N-acetylmuramate--alanine ligase: murC (HCR03_02310).
UDP-N-acetylmuramoyl-L-alanine => UDP-N-acetylmuramoyl-L-alanyl-D-glutamate. ATP + UDP-N-acetylmuramoyl-L-alanine + D-Glutamate <=> ADP + Orthophosphate + UDP-N-acetylmuramoyl-L-alanyl-D-glutamate (R02783, EC 6.3.2.9). Catalysed by UDP-N-acetylmuramoylalanine--D-glutamate ligase: HCR03_10985.
UDP-N-acetylmuramoyl-L-alanyl-gamma-D-glutamyl-L-lysine + D-Alanyl-D-alanine => UDPMurNAc(oyl-L-Ala-D-gamma-Glu-L-Lys-D-Ala-D-Ala). ATP + UDP-N-acetylmuramoyl-L-alanyl-gamma-D-glutamyl-L-lysine + D-Alanyl-D-alanine <=> ADP + Orthophosphate + UDPMurNAc(oyl-L-Ala-D-gamma-Glu-L-Lys-D-Ala-D-Ala) (R04573, EC 6.3.2.10). Catalysed by UDP-N-acetylmuramoyl-tripeptide--D-alanyl-D-alanine ligase: HCR03_04190.
UDPMurNAc(oyl-L-Ala-D-gamma-Glu-L-Lys-D-Ala-D-Ala) + di-trans,poly-cis-Undecaprenyl phosphate => MurAc(oyl-L-Ala-D-gamma-Glu-L-Lys-D-Ala-D-Ala)-diphospho-undecaprenol. UDPMurNAc(oyl-L-Ala-D-gamma-Glu-L-Lys-D-Ala-D-Ala) + di-trans,poly-cis-Undecaprenyl phosphate <=> UMP + MurAc(oyl-L-Ala-D-gamma-Glu-L-Lys-D-Ala-D-Ala)-diphospho-undecaprenol (R05629, EC 2.7.8.13). Catalysed by phospho-N-acetylmuramoyl-pentapeptide-transferase: HCR03_04965.
MurAc(oyl-L-Ala-D-gamma-Glu-L-Lys-D-Ala-D-Ala)-diphospho-undecaprenol => Undecaprenyl-diphospho-N-acetylmuramoyl-(N-acetylglucosamine)-L-alanyl-gamma-D-glutamyl-L-lysyl-D-alanyl-D-alanine. MurAc(oyl-L-Ala-D-gamma-Glu-L-Lys-D-Ala-D-Ala)-diphospho-undecaprenol + UDP-N-acetyl-alpha-D-glucosamine <=> Undecaprenyl-diphospho-N-acetylmuramoyl-(N-acetylglucosamine)-L-alanyl-gamma-D-glutamyl-L-lysyl-D-alanyl-D-alanine + UDP (R05662, EC 2.4.1.227). Catalysed by UDP-N-acetylglucosamine--N-acetylmuramyl-(pentapeptide) pyrophosphoryl-undecaprenol N-acetylglucosamine transferase: murG (HCR03_04955).
UDP-N-acetylmuramoyl-L-alanyl-gamma-D-glutamyl-meso-2,6-diaminopimelate + D-Alanyl-D-alanine => UDP-N-acetylmuramoyl-L-alanyl-D-glutamyl-6-carboxy-L-lysyl-D-alanyl-D-alanine. ATP + UDP-N-acetylmuramoyl-L-alanyl-gamma-D-glutamyl-meso-2,6-diaminopimelate + D-Alanyl-D-alanine <=> ADP + Orthophosphate + UDP-N-acetylmuramoyl-L-alanyl-D-glutamyl-6-carboxy-L-lysyl-D-alanyl-D-alanine (R04617, EC 6.3.2.10). Catalysed by UDP-N-acetylmuramoyl-tripeptide--D-alanyl-D-alanine ligase: HCR03_04190.
UDP-N-acetylmuramoyl-L-alanyl-D-glutamyl-6-carboxy-L-lysyl-D-alanyl-D-alanine + di-trans,poly-cis-Undecaprenyl phosphate => Undecaprenyl-diphospho-N-acetylmuramoyl-L-alanyl-D-glutamyl-meso-2,6-diaminopimeloyl-D-alanyl-D-alanine. UDP-N-acetylmuramoyl-L-alanyl-D-glutamyl-6-carboxy-L-lysyl-D-alanyl-D-alanine + di-trans,poly-cis-Undecaprenyl phosphate <=> UMP + Undecaprenyl-diphospho-N-acetylmuramoyl-L-alanyl-D-glutamyl-meso-2,6-diaminopimeloyl-D-alanyl-D-alanine (R05630, EC 2.7.8.13). Catalysed by phospho-N-acetylmuramoyl-pentapeptide-transferase: HCR03_04965.
Undecaprenyl-diphospho-N-acetylmuramoyl-L-alanyl-D-glutamyl-meso-2,6-diaminopimeloyl-D-alanyl-D-alanine => Undecaprenyl-diphospho-N-acetylmuramoyl-(N-acetylglucosamine)-L-alanyl-D-glutamyl-meso-2,6-diaminopimeloyl-D-alanyl-D-alanine. Undecaprenyl-diphospho-N-acetylmuramoyl-L-alanyl-D-glutamyl-meso-2,6-diaminopimeloyl-D-alanyl-D-alanine + UDP-N-acetyl-alpha-D-glucosamine <=> Undecaprenyl-diphospho-N-acetylmuramoyl-(N-acetylglucosamine)-L-alanyl-D-glutamyl-meso-2,6-diaminopimeloyl-D-alanyl-D-alanine + UDP (R05032, EC 2.4.1.227). Catalysed by UDP-N-acetylglucosamine--N-acetylmuramyl-(pentapeptide) pyrophosphoryl-undecaprenol N-acetylglucosamine transferase: murG.
UDP-N-acetyl-3-(1-carboxyvinyl)-D-glucosamine => UDP-N-acetylmuramate. UDP-N-acetylmuramate + NADP+ <=> UDP-N-acetyl-3-(1-carboxyvinyl)-D-glucosamine + NADPH + H+ (R03192, EC 1.3.1.98). Catalysed by UDP-N-acetylmuramate dehydrogenase: murB.
D-Alanine <=> D-Alanyl-D-alanine. ATP + 2 D-Alanine <=> ADP + Orthophosphate + D-Alanyl-D-alanine (R01150, EC 6.3.2.4). Catalysed by D-alanine-D-alanine ligase: HCR03_06630, HCR03_17940.
trans,trans-Farnesyl diphosphate => di-trans,poly-cis-Undecaprenyl diphosphate. trans,trans-Farnesyl diphosphate + 8 Isopentenyl diphosphate <=> di-trans,poly-cis-Undecaprenyl diphosphate + 8 Diphosphate (R06447, EC 2.5.1.31). Catalysed by undecaprenyl diphosphate synthase: HCR03_02210, HCR03_06495.
di-trans,poly-cis-Undecaprenyl diphosphate => di-trans,poly-cis-Undecaprenyl phosphate. di-trans,poly-cis-Undecaprenyl diphosphate + H2O <=> di-trans,poly-cis-Undecaprenyl phosphate + Orthophosphate (R05627, EC 3.6.1.27). Catalysed by undecaprenyl-diphosphatase: HCR03_01900, HCR03_16360, HCR03_18460.

Other genes on the map
HCR03_05460: transglycosylase domain-containing protein [K05366; EC 2.4.99.28, 3.4.16.4]
HCR03_04960: cell division protein FtsW [K03588; EC 2.4.99.28]
HCR03_15895: FtsW/RodA/SpoVE family cell cycle protein [K03588; EC 2.4.99.28]
HCR03_01880: FtsW/RodA/SpoVE family cell cycle protein [K05837; EC 2.4.99.28]
HCR03_03895: penicillin-binding protein 2 [K05515; EC 3.4.16.4]
HCR03_13225: penicillin-binding protein [K05515; EC 3.4.16.4]
HCR03_04975: PASTA domain-containing protein [K08384]
HCR03_15900: penicillin-binding protein [K05364]
HCR03_03455: D-alanyl-D-alanine carboxypeptidase [K07258; EC 3.4.16.4]
HCR03_03515: D-alanyl-D-alanine carboxypeptidase [K07258; EC 3.4.16.4]
HCR03_06570: D-alanyl-D-alanine carboxypeptidase [K07258; EC 3.4.16.4]
HCR03_19235: D-alanyl-D-alanine carboxypeptidase [K07258; EC 3.4.16.4]
HCR03_19260: D-alanyl-D-alanine carboxypeptidase [K07258; EC 3.4.16.4]
HCR03_03040: M15 family metallopeptidase [K07260; EC 3.4.17.14]
HCR03_04370: M15 family metallopeptidase [K07260; EC 3.4.17.14]
HCR03_19245: D-alanyl-D-alanine carboxypeptidase family protein [K18866; EC 3.4.13.22, 3.4.17.14]

Compounds on the reference map, across all species
UDP-N-acetyl-alpha-D-glucosamine; D-Alanine; trans,trans-Farnesyl diphosphate; UDP-N-acetylmuramoyl-L-alanyl-D-glutamate; D-Alanyl-D-alanine; UDP-N-acetylmuramate; UDP-N-acetylmuramoyl-L-alanine; di-trans,poly-cis-Undecaprenyl diphosphate; UDP-N-acetyl-3-(1-carboxyvinyl)-D-glucosamine; UDPMurNAc(oyl-L-Ala-D-gamma-Glu-L-Lys-D-Ala-D-Ala); MurAc(oyl-L-Ala-D-gamma-Glu-L-Lys-D-Ala-D-Ala)-diphospho-undecaprenol; UDP-N-acetylmuramoyl-L-alanyl-gamma-D-glutamyl-meso-2,6-diaminopimelate; UDP-N-acetylmuramoyl-L-alanyl-D-glutamyl-6-carboxy-L-lysyl-D-alanyl-D-alanine; UDP-N-acetylmuramoyl-L-alanyl-gamma-D-glutamyl-L-lysine; Undecaprenyl-diphospho-N-acetylmuramoyl-(N-acetylglucosamine)-L-alanyl-gamma-D-glutamyl-L-lysyl-D-alanyl-D-alanine; Undecaprenyl-diphospho-N-acetylmuramoyl-(N-acetylglucosamine)-L-alanyl-D-isoglutaminyl-L-lysyl-D-alanyl-D-alanine; Undecaprenyl-diphospho-N-acetylmuramoyl-(N-acetylglucosamine)-L-alanyl-D-isoglutaminyl-L-lysyl-(glycyl)5-D-alanyl-D-alanine; Crosslinked peptidoglycan; Undecaprenyl-diphospho-N-acetylmuramoyl-L-alanyl-D-glutamyl-meso-2,6-diaminopimeloyl-D-alanyl-D-alanine; Undecaprenyl-diphospho-N-acetylmuramoyl-(N-acetylglucosamine)-L-alanyl-D-glutamyl-meso-2,6-diaminopimeloyl-D-alanyl-D-alanine; Undecaprenyl-diphospho-N-acetylmuramoyl-(N-acetylglucosamine)-L-alanyl-D-isoglutaminyl-L-lysyl-(glycyl)-D-alanyl-D-alanine; Undecaprenyl-diphospho-N-acetylmuramoyl-(N-acetylglucosamine)-L-alanyl-D-isoglutaminyl-L-lysyl-(glycyl)3-D-alanyl-D-alanine; Undecaprenyl-diphospho-N-acetylmuramoyl-(N-acetylglucosamine)-L-alanyl-gamma-D-glutamyl-L-lysyl-(L-alanyl-L-alanyl)-D-alanyl-D-alanine; Undecaprenyl-diphospho-N-acetylmuramoyl-(N-acetylglucosamine)-L-alanyl-gamma-D-glutamyl-L-lysyl-(L-alanyl)-D-alanyl-D-alanine; di-trans,poly-cis-Undecaprenyl phosphate; di-trans,poly-cis-Undecaprenol; UDP-N-acetyl-alpha-D-muramoyl-L-alanyl-L-glutamate

Related pathways
D-Amino acid metabolism; Amino sugar and nucleotide sugar metabolism; Terpenoid backbone biosynthesis
